Chorismate biosynthesis in Campylobacter iguaniorum

Class: Metabolic intermediate biosynthesis. Proteins placed by automatic annotation (unreviewed entries).

Sub-pathway: chorismate from D-erythrose 4-phosphate and phosphoenolpyruvate
Step 2 of 7: 3-dehydroquinate synthase (EC 4.2.3.4). Genes: aroB (CIG1485E_0837, A0A076F9K6)
  7-phospho-2-dehydro-3-deoxy-D-arabino-heptonate = 3-dehydroquinate + phosphate [RHEA:21968]
Step 3 of 7: 3-dehydroquinate dehydratase (EC 4.2.1.10). Genes: aroD (CIG1485E_1455, A0A076FC85)
  3-dehydroquinate = 3-dehydroshikimate + H2O [RHEA:21096]
Step 4 of 7: shikimate dehydrogenase (NADP(+)) (EC 1.1.1.25). Genes: aroE (CIG1485E_1183, A0A076FC63)
  shikimate + NADP(+) = 3-dehydroshikimate + NADPH + H(+) [RHEA:17737]
Step 5 of 7: shikimate kinase (EC 2.7.1.71). Genes: aroK (CIG1485E_1351, A0A076FAD3), aroL (CIG1485E_1352, A0A076FAY9)
  shikimate + ATP = 3-phosphoshikimate + ADP + H(+) [RHEA:13121]
Step 6 of 7: 3-phosphoshikimate 1-carboxyvinyltransferase (EC 2.5.1.19). Genes: aroA (CIG1485E_1278, A0A076FAU5)
  3-phosphoshikimate + phosphoenolpyruvate = 5-O-(1-carboxyvinyl)-3-phosphoshikimate + phosphate [RHEA:21256]
Step 7 of 7: chorismate synthase (EC 4.2.3.5). Genes: aroC (CIG1485E_1623, A0A076FI08)
  5-O-(1-carboxyvinyl)-3-phosphoshikimate = chorismate + phosphate [RHEA:21020]
